Fatty acid oxidation in Bacillus halotolerans RRC 101
Subsystem of AGORA2 Bacillus halotolerans RRC 101, a genome-scale metabolic model of Bacillus halotolerans RRC 101, version 2.01. It holds 15 reactions and 23 genes.

reaction | equation | compartment | EC | gene rule | PMID
acetyl-CoA C-acyltransferase (butanoyl-CoA) (r) | Acetyl-CoA + Butanoyl-CoA ⇌ 3-Oxohexanoyl-CoA + CoA | cytosol | 2.3.1.16 | L236_RS0111690 or L236_RS0104775 or (WP_024121996.1 or L236_RS0104775 or WP_024120812.1) | -
acetyl-CoA C-acyltransferase (hexanoyl-CoA) (r) | Acetyl-CoA + Hexanoyl-CoA (n-C6:0CoA) ⇌ 3-Oxooctanoyl-CoA + CoA | cytosol | 2.3.1.16 | L236_RS0111690 or L236_RS0104775 | -
acetyl-CoA C-acyltransferase (octanoyl-CoA) (r) | Acetyl-CoA + Octanoyl-CoA (n-C8:0CoA) ⇌ 3-Oxodecanoyl-CoA + CoA | cytosol | 2.3.1.16 | L236_RS0111690 or L236_RS0104775 | -
acetyl-CoA C-acyltransferase (decanoyl-CoA) (r) | Acetyl-CoA + Decanoyl-CoA (n-C10:0CoA) ⇌ 3-Oxododecanoyl-CoA + CoA | cytosol | 2.3.1.16 | L236_RS0111690 or L236_RS0104775 | -
acetyl-CoA C-acyltransferase (dodecanoyl-CoA) (r) | Acetyl-CoA + Dodecanoyl-CoA (n-C12:0CoA) ⇌ 3-Oxotetradecanoyl-CoA + CoA | cytosol | 2.3.1.16 | L236_RS0111690 or L236_RS0104775 | -
acetyl-CoA C-acyltransferase (tetradecanoyl-CoA) (r) | Acetyl-CoA + Tetradecanoyl-CoA (n-C14:0CoA) ⇌ 3-oxopalmitoyl-CoA(4-) + CoA | cytosol | 2.3.1.16 | L236_RS0111690 or L236_RS0104775 | -
O-Acylcarnitine acylhydrolase | H2O + O-Acylcarnitine ⇌ R total + L-Carnitine + H+ | cytosol | - | L236_RS0106440 | -
Acetyl Coenzyme A Carboxylase | Acetyl-CoA + ATP + Bicarbonate → ADP + H+ + Malonyl-CoA + phosphate | cytosol | 6.4.1.2 | WP_024121612.1 | -
Malonyl Coenzyme A-Acp Transacylase | acyl carrier protein + Malonyl-CoA ⇌ CoA + Malonyl-[acyl-carrier protein] | cytosol | 2.3.1.85 | WP_024121471.1 or L236_RS0108010 or L236_RS0108630 or WP_024121374.1 or L236_RS0108640 or L236_RS0108635 | -
acetyl-[acyl-carrier-protein]: malonateS-[acyl-carrier-protein]transferase | Malonate + Acetyl-ACP ⇌ Acetate + Malonyl-[acyl-carrier protein] | cytosol | - | WP_024122508.1 | -
Acetyl Coenzyme A Acp Transacylase | acyl carrier protein + Acetyl-CoA ⇌ Acetyl-ACP + CoA | cytosol | 2.3.1.38 | (L236_RS0105310 or L236_RS0120875) and L236_RS0105305 | -
(3S)-3-Hydroxyacyl-CoA:NAD+ oxidoreductase | (S)-3-Hydroxyacyl-CoA + NAD+ ⇌ 3-Oxoacyl-CoA + H+ + NADH | cytosol | - | L236_RS0116480 or WP_024122777.1 | -
(S)-3-Hydroxybutanoyl-CoA:NADP+ oxidoreductase | 3-Hydroxybutanoyl-CoA + NADP+ ⇌ Acetoacetyl-CoA + 2 H+ + NADPH | cytosol | - | WP_024121995.1 or L236_RS0111685 | -
(9S,10S)-10-hydroxy-9-(phosphonooxy)octadecanoate phosphohydrolase | H2O + (9S,10S)-10-Hydroxy-9-(phosphonooxy)octadecanoate ⇌ (9S,10S)-9,10-Dihydroxyoctadecanoate + H+ + phosphate | cytosol | - | WP_024121774.1 | -
Palmitoyl-CoA:retinol O-acyltransferase | O2 + Palmitoyl-CoA (n-C16:0CoA) + All-trans-Retinol → Retinyl Palmitate + CoA + H2O | cytosol | - | pta or L236_RS0119105 | -